Reactions with no subsystem in Geobacter sp. (strain M21) (part 5 of 5)
Subsystem of Path2Models BMID000000141169, a genome-scale metabolic model of Geobacter sp. (strain M21). It holds 765 reactions and 589 genes.

reaction | equation | compartment | EC | gene rule | PMID
alpha,alpha-trehalose:phosphate alpha-D-glucosyltransferase | alpha,alpha-trehalose + phosphate ⇌ alpha-D-glucose 1-phosphate(2-) + alpha-D-glucose | intracellular | 2.4.1.231 | MetaCyc_GHKM_121_MONOMER | -
MNXR61972_i | ADP + alpha-D-glucose ⇌ ADP-D-glucose + alpha-D-glucose | intracellular | 2.4.1.21 | MetaCyc_GHKM_596_MONOMER or MetaCyc_GHKM_3537_MONOMER | -
MNXR61970_i | alpha-D-glucose ⇌ glycogen | intracellular | 2.4.1.18 | MetaCyc_GHKM_117_MONOMER | -
MNXR61973_i | limit dextrin + alpha-D-glucose 1-phosphate(2-) ⇌ glycogen + phosphate | intracellular | 2.4.1.1 | MetaCyc_GHKM_3457_MONOMER or MetaCyc_GHKM_1803_MONOMER or MetaCyc_GHKM_2027_MONOMER or MetaCyc_GHKM_3980_MONOMER | -
MNXR37145_i | alpha-maltotetraose + alpha-D-glucose 1-phosphate(2-) ⇌ glycogen + phosphate | intracellular | 2.4.1.1 | MetaCyc_GHKM_3457_MONOMER or MetaCyc_GHKM_1803_MONOMER or MetaCyc_GHKM_2027_MONOMER or MetaCyc_GHKM_3980_MONOMER | -
MNXR22483_i | a long-linear glucan + alpha-D-glucose ⇌ a short glucan | intracellular | 2.4.1.25 | MetaCyc_GHKM_3304_MONOMER or MetaCyc_GHKM_3513_MONOMER | -
MNXR22480_i | H2O + a long-linear glucan ⇌ a short glucan | intracellular | 3.2.1.1 | MetaCyc_GHKM_120_MONOMER or MetaCyc_GHKM_711_MONOMER | -
MNXR14470_i | H2O + nigerose ⇌ 2 alpha-D-glucose | intracellular | 3.2.1.-, 3.2.1.20, 3.2.1.3 | MetaCyc_GHKM_118_MONOMER or MetaCyc_GHKM_3538_MONOMER or MetaCyc_GHKM_4183_MONOMER | -
MNXR61734_i | H2O + alpha-D-glucose ⇌ alpha-maltohexaose + alpha-D-glucose | intracellular | 3.2.1.1, 3.2.1.98 | MetaCyc_GHKM_120_MONOMER or MetaCyc_GHKM_711_MONOMER | -
MNXR61869_i | H2O + alpha-D-glucose ⇌ alpha-maltopentaose + alpha-D-glucose | intracellular | 3.2.1.1 | MetaCyc_GHKM_120_MONOMER or MetaCyc_GHKM_711_MONOMER | -
MNXR39720_i | H2O + alpha-maltotriose ⇌ beta-maltose + alpha-D-glucose | intracellular | 3.2.1.20 | MetaCyc_GHKM_121_MONOMER | -
MNXR36980_i | alpha,alpha-trehalose ⇌ beta-maltose | intracellular | 5.4.99.16 | MetaCyc_GHKM_121_MONOMER | -
MNXR39730_i | beta-D-glucose + alpha-maltotetraose ⇌ alpha-maltotriose + beta-maltose | intracellular | 2.4.1.25 | MetaCyc_GHKM_3304_MONOMER or MetaCyc_GHKM_3513_MONOMER | -
MNXR61672_i | starch + H2O ⇌ glucose + beta-maltose | intracellular | 3.2.1.1 | MetaCyc_GHKM_120_MONOMER or MetaCyc_GHKM_711_MONOMER | -
MNXR39737_i | alpha-maltotriose + alpha-D-glucose 1-phosphate(2-) ⇌ alpha-maltotetraose + phosphate | intracellular | 2.4.1.1 | MetaCyc_GHKM_3457_MONOMER or MetaCyc_GHKM_1803_MONOMER or MetaCyc_GHKM_2027_MONOMER or MetaCyc_GHKM_3980_MONOMER | -
MNXR63884_i | H2O + limit dextrin ⇌ alpha-maltotetraose + a debranched limit dextrin | intracellular | 3.2.1.33 | MetaCyc_GHKM_3508_MONOMER | -
MNXR37839_i | alpha-D-glucose 1-phosphate(2-) ⇌ a debranched limit dextrin + phosphate | intracellular | 2.4.1.1 | MetaCyc_GHKM_3457_MONOMER or MetaCyc_GHKM_1803_MONOMER or MetaCyc_GHKM_2027_MONOMER or MetaCyc_GHKM_3980_MONOMER | -
MNXR19762_i | beta-D-glucose + a debranched limit dextrin ⇌ a limit dextrin with short branches + H2O | intracellular | 3.2.1.33 | - | -
MNXR63669_i | limit dextrin ⇌ a limit dextrin with short branches | intracellular | 2.4.1.25 | MetaCyc_GHKM_3304_MONOMER or MetaCyc_GHKM_3513_MONOMER | -
MNXR63885_i | phosphate + alpha-D-glucose ⇌ alpha-D-glucose 1-phosphate(2-) + alpha-D-glucose | intracellular | 2.4.1.1 | MetaCyc_GHKM_3457_MONOMER or MetaCyc_GHKM_1803_MONOMER or MetaCyc_GHKM_2027_MONOMER or MetaCyc_GHKM_3980_MONOMER | -
MNXR37629_i | a long-linear glucan + phosphate ⇌ a long-linear glucan + alpha-D-glucose 1-phosphate(2-) | intracellular | 2.4.1.1 | MetaCyc_GHKM_3457_MONOMER or MetaCyc_GHKM_1803_MONOMER or MetaCyc_GHKM_2027_MONOMER or MetaCyc_GHKM_3980_MONOMER | -
MNXR37560_i | a linear malto-oligosaccharide + phosphate ⇌ a linear malto-oligosaccharide + alpha-D-glucose 1-phosphate(2-) | intracellular | 2.4.1.1 | MetaCyc_GHKM_3457_MONOMER or MetaCyc_GHKM_1803_MONOMER or MetaCyc_GHKM_2027_MONOMER or MetaCyc_GHKM_3980_MONOMER | -
MNXR37313_i | beta-D-glucose 1-phosphate(2-) ⇌ alpha-D-glucose 1-phosphate(2-) | intracellular | - | - | -
MNXR61962_i | D-glucopyranose ⇌ keto-D-fructose | intracellular | 5.3.1.5 | MetaCyc_GHKM_543_MONOMER or MetaCyc_GHKM_2470_MONOMER or MetaCyc_GHKM_2747_MONOMER or MetaCyc_GHKM_3952_MONOMER | -
MNXR61617_i | UMP(2-) + α-D-galactosyl-diphosphoundecaprenol ⇌ ditrans,octacis-undecaprenyl phosphate + UDP-alpha-D-galactose | intracellular | 2.7.8.6 | MetaCyc_GHKM_3250_MONOMER | -
MNXR37391_i | ditrans,octacis-undecaprenyl phosphate + UDP-N-acetylmuramoyl-L-alanyl-γ-D-glutamyl-L-lysyl-D-alanine ⇌ N-acetylmuramoyl-L-alanyl-γ-D-glutamyl-L-lysyl- D-alanyl-diphosphoundecaprenol + UMP(2-) | intracellular | 2.7.8.13 | MetaCyc_GHKM_517_MONOMER | -
MNXR62354_i | H(+) + N-acetylmuramoyl-L-alanyl-D-glutamyl-L-lysyl-D-alanine-diphosphoundecaprenyl-N-acetylglucosamine + UDP ⇌ N-acetylmuramoyl-L-alanyl-γ-D-glutamyl-L-lysyl- D-alanyl-diphosphoundecaprenol + UDP-N-acetyl-alpha-D-glucosamine(2-) | intracellular | 2.4.1.227 | MetaCyc_GHKM_520_MONOMER | -
MNXR62270_i | H(+) + N-acetylglucosamine--N-acetylmuramyl-(pentapeptide) pyrophosphoryl-decaprenol + UDP ⇌ N-acetylmuramoyl-pentapeptide-diphospho-decaprenol + UDP-N-acetyl-alpha-D-glucosamine(2-) | intracellular | 2.4.1.227 | MetaCyc_GHKM_520_MONOMER | -
MNXR62269_i | UDP-N-acetylmuramoyl-L-alanyl-D-glutamyl-6-carboxy-L-lysyl-D-alanyl-D-alanine + trans,octacis-decaprenyl phosphate ⇌ N-acetylmuramoyl-pentapeptide-diphospho-decaprenol + UMP(2-) | intracellular | 2.7.8.- | MetaCyc_GHKM_517_MONOMER | -
MNXR36198_i | UDP-N-acetylmuramoyl-L-alanyl-gamma-D-glutamyl-L-lysyl-D-alanyl-D-alanine(3-) + ditrans,octacis-undecaprenyl phosphate ⇌ undecaprenyldiphosphonato-N-acetylmuramoyl-L-alanyl-D-gamma-glutamyl-L-lysyl-D-alanyl-D-alanine + UMP(2-) | intracellular | 2.7.8.13 | MetaCyc_GHKM_517_MONOMER | -
MNXR23192_i | H(+) + HSO(3)(-) ⇌ HSO(3)(-) | intracellular | - | - | -
MNXR63160_i | H2O + 4-hydroxy-2-nonenal-[Cys-Gly] conjugate ⇌ glycine + 4-hydroxy-2-nonenal-[L-Cys] conjugate | intracellular | 3.4.11.2 | MetaCyc_GHKM_261_MONOMER | -
MNXR36124_i | S-alkyl-L-cysteine + glycine ⇌ a [Cys-Gly]-S-conjugate + H2O | intracellular | 3.4.11.2 | MetaCyc_GHKM_261_MONOMER | -
MNXR22911_i | H2O + a trans-2-enoyl-CoA ⇌ a (3R)-3-hydroxyacyl-CoA | intracellular | 4.2.1.119 | MetaCyc_GHKM_1409_MONOMER or MetaCyc_GHKM_2836_MONOMER or MetaCyc_GHKM_2840_MONOMER or MetaCyc_GHKM_2908_MONOMER | -
MNXR22956_i | a cis-2-enoyl-CoA + H2O ⇌ a (3R)-3-hydroxyacyl-CoA | intracellular | 4.2.1.17 | MetaCyc_GHKM_1409_MONOMER or MetaCyc_GHKM_2836_MONOMER or MetaCyc_GHKM_2840_MONOMER or MetaCyc_GHKM_2908_MONOMER | -
MNXR20332_i | a cis-3-enoyl-CoA ⇌ a trans-2-enoyl-CoA | intracellular | 5.3.3.8 | - | -
MNXR36807_i | 1-ammonio-1-deoxy-scyllo-inositol + 2-oxoglutaramate ⇌ L-glutamine zwitterion + 2D-2,3,5/4,6-pentahydroxycyclohexanone | intracellular | 2.6.1.50 | MetaCyc_GHKM_963_MONOMER or MetaCyc_GHKM_2643_MONOMER or MetaCyc_GHKM_3247_MONOMER | -
NTP phosphohydrolase | H2O + ribonucleoside triphosphate ⇌ 2 H(+) + ribonucleoside diphosphate + phosphate | intracellular | 3.6.1.15, 3.6.4.13 | MetaCyc_GHKM_3120_MONOMER | -
ATP:nucleoside-diphosphate phosphotransferase | H(+) + ATP + ribonucleoside diphosphate ⇌ ribonucleoside triphosphate + ADP | intracellular | 2.7.4.6 | MetaCyc_GHKM_2602_MONOMER | -
MNXR22800_i | 2 a biotinylated [BCCP monomer] ⇌ a biotinylated [BCCP dimer] | intracellular | - | - | -
ATP:3'-dephospho-CoA 5-triphosphoribosyltransferase | adenine + 2'-(5''-triphosphoribosyl)-3'-dephospho-CoA ⇌ ATP + 3'-dephospho-CoA(2-) | intracellular | 2.7.8.25 | MetaCyc_GHKM_4017_MONOMER | -
MNXR24137_i | uracil + an AP(apurinic or apyrimidinic) site created by glycosylic bond cleavage ⇌ a DNA with uracil | intracellular | 3.2.2.27 | MetaCyc_GHKM_3523_MONOMER | -
MNXR57496_i | H(+) + ascorbate + L-dehydroascorbate ⇌ 2 Ascorbate radical | intracellular | 1.11.1.11 | - | -
MNXR56782_i | 2 H2O + 2 Ascorbate radical ⇌ 2 H(+) + 2 ascorbate + hydrogen peroxide | intracellular | 1.11.1.11 | - | -
MNXR22154_i | H(+) + 2 ascorbate + hydrogen peroxide ⇌ ascorbate + 2 H2O + L-dehydroascorbate | intracellular | 1.11.1.11 | - | -
MNXR22392_i | H(+) + H2O + L-dehydroascorbate ⇌ dehydroascorbate (bicyclic form) | intracellular | - | - | -
MNXR22391_i | H(+) + 2,3-diketogulonate ⇌ dehydroascorbate (bicyclic form) | intracellular | - | - | -
MNXR22393_i | 3 H(+) + L-threonate + oxalate(2-) ⇌ hydrogen peroxide + dehydroascorbate (bicyclic form) | intracellular | - | - | -
MNXR22397_i | 3 H(+) + cyclic-2,3-O-oxalyl-L-threonate ⇌ dehydroascorbate (bicyclic form) | intracellular | - | - | -
MNXR1047_i | 2 H2O + acetaldehyde ⇌ hydrogen peroxide + ethanol | intracellular | 1.11.1.6 | MetaCyc_GHKM_319_MONOMER | -
MNXR62049_i | nitrite + ferricytochrome ⇌ nitrate + ferrocytochrome | intracellular | 1.9.6.1 | - | -
citrate hydroxymutase | isocitrate(3-) ⇌ citrate | intracellular | 4.2.1.3 | GM21_1966 or GM21_2050 or GM21_2989 | -
3-isopropylmalate dehydratase | (2S)-2-isopropylmalate(2-) ⇌ (2R,3S)-3-isopropylmalate(2-) | intracellular | 4.2.1.33 | GM21_1504 or GM21_1505 or MetaCyc_GHKM_1534_MONOMER | -
MNXR20038_i | a protein with correct disulfide bonds ⇌ a protein with incorrect disulfide bonds | intracellular | 5.3.4.1 | MetaCyc_GHKM_883_MONOMER or MetaCyc_GHKM_3000_MONOMER | -
RXN-14026 | CMP + H2O ⇌ cytidine + phosphate | intracellular | - | - | -
MNXR24190_i | a 3' half-tRNA molecule with a hydroxyl on its 5' end ⇌ a ligated tRNA | intracellular | 6.5.1.- | MetaCyc_GHKM_88_MONOMER | -
MNXR19648_i | an AP(apurinic or apyrimidinic) site created by glycosylic bond cleavage ⇌ AP site removed from DNA | intracellular | 3.1.21.2 | MetaCyc_GHKM_345_MONOMER | -
MNXR24139_i | an AP(apurinic or apyrimidinic) site created by glycosylic bond cleavage ⇌ a damaged DNA (purine or pyrimidine) | intracellular | 3.2.2.23 | MetaCyc_GHKM_2121_MONOMER or MetaCyc_GHKM_3515_MONOMER | -
Glycerophosphodiester glycerophosphohydrolase | H2O + glycerol 1-phosphodiester ⇌ H(+) + sn-glycerol 3-phosphate(2-) + a primary alcohol | intracellular | 3.1.4.46 | MetaCyc_GHKM_1134_MONOMER | -
MNXR63856_i | sn-glycerol 1-phosphate(2-) + a diacylglycerol prolipoprotein ⇌ a prolipoprotein + sn-glycerol 3-phosphate(2-) | intracellular | - | MetaCyc_GHKM_1615_MONOMER | -
MNXR61799_i | a prolipoprotein + H2O ⇌ a cleaved lipoprotein signal peptide + lipoprotein | intracellular | 3.4.23.36 | MetaCyc_GHKM_3832_MONOMER | -
RXN-13805 | hexadecanedioyl-CoA: C37H60N7O19P3S + sn-glycerol 3-phosphate(2-) ⇌ CoA + 1-C16:0-DCA-2-LPA: C19H35O9P | intracellular | - | MetaCyc_GHKM_1176_MONOMER | -
MNXR5372_i | H(+) + D-xylulose 5-phosphate(2-) + ADP ⇌ ATP + D-xylulose | intracellular | 2.7.1.17 | MetaCyc_GHKM_892_MONOMER | -
MNXR32942_i | aldehydo-D-xylose ⇌ D-xylulose | intracellular | 5.3.1.5 | MetaCyc_GHKM_543_MONOMER or MetaCyc_GHKM_2470_MONOMER or MetaCyc_GHKM_2747_MONOMER or MetaCyc_GHKM_3952_MONOMER | -
MNXR48354_i | a tRNA pseudouridine38-40 ⇌ a tRNA uridine38-40 | intracellular | 5.4.99.12 | MetaCyc_GHKM_1474_MONOMER or MetaCyc_GHKM_3022_MONOMER or MetaCyc_GHKM_3419_MONOMER | -
MNXR61838_i | ATP + double-stranded DNA ⇌ a negatively supercoiled DNA + ADP + phosphate | intracellular | 5.99.1.3 | MetaCyc_GHKM_4_MONOMER or MetaCyc_GHKM_5_MONOMER | -
MNXR20040_i | a negatively supercoiled DNA ⇌ a relaxed DNA | intracellular | 5.99.1.2 | MetaCyc_GHKM_1559_MONOMER | -
MNXR49336_i | peptidylproline (ω = 180) ⇌ peptidylproline (ω = 0) | intracellular | 5.2.1.8 | MetaCyc_GHKM_81_MONOMER or MetaCyc_GHKM_204_MONOMER or MetaCyc_GHKM_205_MONOMER or MetaCyc_GHKM_360_MONOMER or MetaCyc_GHKM_1222_MONOMER or MetaCyc_GHKM_1633_MONOMER or MetaCyc_GHKM_1733_MONOMER or MetaCyc_GHKM_2255_MONOMER or MetaCyc_GHKM_2989_MONOMER or MetaCyc_GHKM_3151_MONOMER or MetaCyc_GHKM_3166_MONOMER or MetaCyc_GHKM_3700_MONOMER or MetaCyc_GHKM_4127_MONOMER or MetaCyc_GHKM_3313_MONOMER | -
MNXR20373_i | H(+) + alpha-D-galactose 1-phosphate(2-) + ADP ⇌ ATP + alpha-D-galactose | intracellular | 2.7.1.6 | MetaCyc_GHKM_4186_MONOMER | -
MNXR49662_i | cellodextrin ⇌ cellulose + H2O | intracellular | 3.2.1.4 | MetaCyc_GHKM_118_MONOMER or MetaCyc_GHKM_3538_MONOMER or MetaCyc_GHKM_4183_MONOMER | -
beta-Lactamhydrolase | beta-lactam + H2O ⇌ a substituted β-amino acid | intracellular | 3.5.2.6 | MetaCyc_GHKM_172_MONOMER or MetaCyc_GHKM_322_MONOMER or MetaCyc_GHKM_538_MONOMER or MetaCyc_GHKM_1306_MONOMER or MetaCyc_GHKM_1822_MONOMER or MetaCyc_GHKM_1921_MONOMER or MetaCyc_GHKM_2590_MONOMER or MetaCyc_GHKM_2677_MONOMER or MetaCyc_GHKM_2730_MONOMER or MetaCyc_GHKM_4008_MONOMER or MetaCyc_GHKM_4133_MONOMER | -
D-glycero-beta-D-manno-heptose-7-phosphate aldose-ketose-isomerase | sedoheptulose 7-phosphate(2-) ⇌ D-glycero-D-manno-heptose 7-phosphate | intracellular | 5.3.1.28 | MetaCyc_GHKM_1744_MONOMER | -
MNXR24138_i | a DNA containing a apyrimidinic site ⇌ a damaged DNA pyrimidine | intracellular | 4.2.99.18 | MetaCyc_GHKM_1949_MONOMER | -
MNXR20028_i | a 3'-terminal unsaturated sugar + a 5'-phosphopolynucleotide ⇌ a DNA containing abasic site | intracellular | 4.2.99.18 | MetaCyc_GHKM_1949_MONOMER | -
MNXR20475_i | H(+) + a kanamycin-3-phosphate + ADP ⇌ kanamycins + ATP | intracellular | 2.7.1.95 | MetaCyc_GHKM_1620_MONOMER | -
MNXR61951_i | H(+) + dTDP + alpha-D-FucNAc4-(1->4)-beta-D-ManNAcA-(1->4)-D-GlcNAc-undecaprenyl diphosphate ⇌ beta-D-ManNAcA-(1->4)-alpha-D-GlcNAc-1-diphospho-ditrans,octacis-undecaprenol + dTDP-4-acetamido-4,6-dideoxy-D-galactose | intracellular | 2.4.1.- | - | -
MNXR24216_i | 3-methyladenine + a DNA containing a purinic site ⇌ a DNA with alkylated adenine + H2O | intracellular | 3.2.2.20 | MetaCyc_GHKM_3145_MONOMER | -
MNXR9565_i | H(+) + H2O + guanidine + (S)-1-pyrroline-5-carboxylate ⇌ H(+) + N(omega)-hydroxyarginine | intracellular | 1.14.11.34 | - | -
MNXR22478_i | starch + H2O ⇌ a large-branched glucan | intracellular | 3.2.1.1 | MetaCyc_GHKM_120_MONOMER or MetaCyc_GHKM_711_MONOMER | -
MNXR63859_i | double-stranded DNA ⇌ a 5'-phosphooligonucleotide | intracellular | 3.1.11.5 | MetaCyc_GHKM_331_MONOMER or MetaCyc_GHKM_332_MONOMER or MetaCyc_GHKM_333_MONOMER or MetaCyc_GHKM_3101_MONOMER | -
MNXR61645_i | double-stranded DNA ⇌ a 5' phosphodinucleotide + a 5'-phosphooligonucleotide | intracellular | 3.1.21.1 | MetaCyc_GHKM_2166_MONOMER | -
RXN-14006 | S-methyl-5-thio-D-ribulose 1-phosphate(2-) ⇌ 1-methylthio-xylulose 5-phosphate: C6H11O7PS | intracellular | - | - | -
MNXR11325_i | H(+) + GMP(3-) + adenosylcobalamin 5'-phosphate ⇌ adenosylcobinamide-GDP + alpha-ribazole 5'-phosphate(2-) | intracellular | 2.7.8.26 | MetaCyc_GHKM_3972_MONOMER | -
MNXR62032_i | (S)-methylmalonyl-CoA ⇌ (R)-methylmalonyl-CoA | intracellular | 5.1.99.1 | MetaCyc_GHKM_587_MONOMER | -
MNXR9339_i | H2O + adenosylcobalamin 5'-phosphate ⇌ adenosylcobalamin + phosphate | intracellular | 3.1.3.73 | MetaCyc_GHKM_3971_MONOMER | -
MNXR20312_i | a protein with oxidized disulfide bonds ⇌ a protein with reduced sulfide groups | intracellular | - | MetaCyc_GHKM_1467_MONOMER | -
MNXR24324_i | AMP + RNase II substrate with no poly-A tail ⇌ RNase II poly-A substrate mRNA | intracellular | 3.1.13.1 | MetaCyc_GHKM_236_MONOMER or MetaCyc_GHKM_421_MONOMER or MetaCyc_GHKM_1657_MONOMER | -
MNXR22554_i | H(+) + urea + L-canaline ⇌ L-canavanine + H2O | intracellular | 3.5.3.1 | MetaCyc_GHKM_569_MONOMER or MetaCyc_GHKM_2365_MONOMER | -
MNXR63871_i | ADP + single-stranded DNA + phosphate ⇌ a supercoiled duplex DNA + ATP | intracellular | - | MetaCyc_GHKM_59_MONOMER or MetaCyc_GHKM_1438_MONOMER or MetaCyc_GHKM_2346_MONOMER or MetaCyc_GHKM_2991_MONOMER or MetaCyc_GHKM_3861_MONOMER or MetaCyc_GHKM_3930_MONOMER | -
MNXR63873_i | single-stranded DNA ⇌ a short RNA Segment | intracellular | 2.7.7.- | MetaCyc_GHKM_3866_MONOMER | -
MNXR62102_i | ATP + cob(I)yrinate a,c-diamide ⇌ adenosylcob(III)yrinate a,c-diamide + triphosphate(4-) | intracellular | 2.5.1.17 | MetaCyc_GHKM_1414_MONOMER or MetaCyc_GHKM_1578_MONOMER | -
MNXR24194_i | a DNA segment ⇌ a DNA segment in reverse orientation | intracellular | 5.99.1.- | MetaCyc_GHKM_3811_MONOMER | -
MNXR62919_i | H2O + phosphatidylglycerophosphate (1-octadecenoyl(9Z), 2-palmitoyl) ⇌ phosphate + 1-18:1-2-16:0-phosphatidylglycerol | intracellular | 3.1.3.27 | MetaCyc_GHKM_3808_MONOMER | -
MNXR62606_i | H2O + Asn-tRNA(Asn) ⇌ 2 H(+) + L-asparagine zwitterion + tRNA(Asn) | intracellular | 3.1.1.29 | MetaCyc_GHKM_1504_MONOMER | -
1,2-diacyl-sn-glycerol-3-diphosphate phosphohydrolase | H2O + 1,2-diacyl-sn-glycerol 3-diphosphate ⇌ H(+) + a 1,2-diacylglycerol-3-phosphate + phosphate | intracellular | 3.1.3.81 | MetaCyc_GHKM_3800_MONOMER | -
MNXR61873_i | H2O + N-substituted aminoacyl-tRNA ⇌ an N-substituted amino acid + polynucleotide | intracellular | 3.1.1.29 | MetaCyc_GHKM_1504_MONOMER | -
MNXR20822_i | a (R)-3-hydroxycerotoyl-[acp] ⇌ a trans-hexacos-2-enoyl-[acp] + H2O | intracellular | 2.3.1.- | - | -
MNXR22398_i | 2,3-diketogulonate ⇌ 2-carboxy-L-xylonolactone | intracellular | - | - | -
MNXR22399_i | H2O + 2-carboxy-L-xylonolactone ⇌ H(+) + 2-carboxy-L-threo-pentonate | intracellular | - | - | -
MNXR22400_i | cyclic- 3,4-O-oxalyl-L-threonate ⇌ cyclic-2,3-O-oxalyl-L-threonate | intracellular | - | - | -
MNXR24544_i | a (R)-3-hydroxylignoceroyl-[acp] ⇌ a trans-tetracos-2-enoyl-[acp] + H2O | intracellular | 2.3.1.- | - | -
MNXR24494_i | a (R)-3-hydroxyarachidoyl-[acp] ⇌ a trans-eicos-2-enoyl-[acp] + H2O | intracellular | 2.3.1.- | - | -
ATP:protein phosphotransferase | ATP + protein polypeptide chain ⇌ a phosphoprotein + ADP | intracellular | 2.7.1.13, 2.7.11.1, 2.7.11.10, 2.7.11.11, 2.7.11.12, 2.7.11.13, 2.7.11.17, 2.7.11.21, 2.7.11.22, 2.7.11.24, 2.7.11.25, 2.7.11.30, 2.7.11.8, 2.7.11.9, 2.7.12.1, 2.7.12.2 | MetaCyc_GHKM_190_MONOMER or MetaCyc_GHKM_245_MONOMER or MetaCyc_GHKM_248_MONOMER or MetaCyc_GHKM_3457_MONOMER | -
MNXR20037_i | a cis-Δ3-decenoyl-[acp] ⇌ a trans-Δ2-decenoyl-[acp] | intracellular | 5.3.3.14 | - | -
MNXR2316_i | (6R)-5,10-methenyltetrahydrofolate + ADP + phosphate ⇌ (6S)-5-formyltetrahydrofolate(2-) + ATP | intracellular | 6.3.3.2 | MetaCyc_GHKM_3358_MONOMER | -
MNXR19655_i | DNA combined with exogenous DNA to form a recombinational junction ⇌ resolution of recombinational junction formation of two intact strands | intracellular | 3.1.22.4 | MetaCyc_GHKM_954_MONOMER | -
MNXR61487_i | a DNA containing 6-O-methylguanine + peptidyl-cysteine ⇌ DNA (without 6-O-methylguanine) + a protein-S-methyl-L-cysteine | intracellular | 2.1.1.63 | MetaCyc_GHKM_930_MONOMER | -
benzoyl-CoA:benzyl alcohol O-benzoyltransferase | CoA + benzyl benzoate ⇌ benzoyl-CoA + benzyl alcohol | intracellular | 2.3.1.196 | - | -
MNXR9766_i | H2O + benzoyl-CoA ⇌ H(+) + CoA + benzoate | intracellular | 3.1.2.23 | - | -
MNXR21353_i | H2O + benzyl benzoate ⇌ H(+) + benzoate + benzyl alcohol | intracellular | - | - | -
MNXR22310_i | cholest-4-en-3-one ⇌ cholest-5-en-3-one | intracellular | 5.3.3.1 | MetaCyc_GHKM_2156_MONOMER | -
MNXR21182_i | 4 H2O + 2 a peptidoglycan dimer (mycobacteria) ⇌ H(+) + a peptidoglycan with D,D cross-links (mycobacteria) + 4 D-alanine zwitterion + ω, mono-trans,octa-cis-decaprenyl diphosphate | intracellular | - | MetaCyc_GHKM_3646_MONOMER | -
MNXR21372_i | H(+) + ω, mono-trans,octa-cis-decaprenyl diphosphate + a peptidoglycan dimer (mycobacteria) ⇌ 2 N-acetylglucosamine--N-acetylmuramyl-(pentapeptide) pyrophosphoryl-decaprenol | intracellular | 2.4.1.- | MetaCyc_GHKM_3646_MONOMER | -
MNXR21181_i | 4 H2O + 2 a peptidoglycan dimer (mycobacteria) ⇌ H(+) + a peptidoglycan with L,D cross-links (mycobacteria) + 4 D-alanine zwitterion + ω, mono-trans,octa-cis-decaprenyl diphosphate | intracellular | - | - | -
MNXR62278_i | H(+) + a peptidoglycan with D,D cross-link (S. aureus) + 4 D-alanine zwitterion + Undecaprenyl diphosphate ⇌ 2 a peptidoglycan dimer (S. aureus) + 3 H2O | intracellular | 3.4.16.4 | MetaCyc_GHKM_3707_MONOMER | -
MNXR62347_i | H(+) + a peptidoglycan dimer (S. aureus) + Undecaprenyl diphosphate ⇌ 2 undecaprenyldiphospho-N-acetyl-(N-acetylglucosaminyl)muramoyl-L-alanyl-D-isoglutaminyl-(glycyl)5-L-lysyl-D-alanyl-D-alanine | intracellular | 2.4.1.129 | MetaCyc_GHKM_62_MONOMER or MetaCyc_GHKM_514_MONOMER or MetaCyc_GHKM_1789_MONOMER | -
MNXR19851_i | D-alanine zwitterion + a N-acetylglucosamine--N-acetylmuramyl-(tetrapeptide) pyrophosphoryl-undecaprenol ⇌ a lipid II + H2O | intracellular | 3.4.16.4 | MetaCyc_GHKM_3707_MONOMER | -
MNXR62358_i | H(+) + a peptidoglycan with D,D cross-link (E. faecium) + 4 D-alanine zwitterion + Undecaprenyl diphosphate ⇌ 2 a peptidoglycan dimer (E. faeciums) + 3 H2O | intracellular | 3.4.16.4 | MetaCyc_GHKM_3707_MONOMER | -
MNXR62357_i | H(+) + a peptidoglycan dimer (E. faeciums) + Undecaprenyl diphosphate ⇌ 2 N-acetylmuramoyl-L-alanyl-D-isoglutaminyl-N-(β-D-asparaginyl)-L-lysyl-D-alanyl-D-alanine-diphosphoundecaprenyl-N-acetylglucosamine | intracellular | 2.4.1.129 | MetaCyc_GHKM_62_MONOMER or MetaCyc_GHKM_514_MONOMER or MetaCyc_GHKM_1789_MONOMER | -
MNXR62348_i | a peptidoglycan dimer (meso-diaminopimelate containing) + 2 H2O ⇌ a peptidoglycan with D,D cross-links (meso-diaminopimelate containing) + 2 D-alanine zwitterion + Undecaprenyl diphosphate | intracellular | 3.4.16.4 | MetaCyc_GHKM_3707_MONOMER | -
MNXR61525_i | undecaprenyldiphosphonato-N-acetyl-(N-acetylglucosaminyl)muramoyl-L-alanyl-gamma-D-glutamyl-L-lysyl-D-alanyl-D-alanine + peptidoglycan ⇌ peptidoglycan + Undecaprenyl diphosphate | intracellular | 2.4.1.129 | MetaCyc_GHKM_62_MONOMER or MetaCyc_GHKM_514_MONOMER or MetaCyc_GHKM_1789_MONOMER | -
MNXR62355_i | H(+) + a peptidoglycan dimer (tetrapeptide) + Undecaprenyl diphosphate ⇌ 2 N-acetylmuramoyl-L-alanyl-D-isoglutaminyl-N-(β-D-asparaginyl)-L-lysyl-D-alanine-diphosphoundecaprenyl-N-acetylglucosamine | intracellular | 2.4.1.129 | MetaCyc_GHKM_62_MONOMER or MetaCyc_GHKM_514_MONOMER or MetaCyc_GHKM_1789_MONOMER | -
MNXR63920_i | H(+) + a peptidoglycan dimer (meso-diaminopimelate containing) + Undecaprenyl diphosphate ⇌ 2 N-acetylmuramoyl-L-alanyl-D-glutamyl-meso-2,6-diaminopimelyl-D-alanyl-D-alanine-diphosphoundecaprenyl-N-acetylglucosamine | intracellular | 2.4.1.129 | MetaCyc_GHKM_62_MONOMER or MetaCyc_GHKM_514_MONOMER or MetaCyc_GHKM_1789_MONOMER | -
MNXR24435_i | trehalose-cis-keto-mono-mycolate + phosphate ⇌ 6-O-cis-keto-mycolyl-trehalose-6-phosphate + H2O | intracellular | 3.1.3.12 | MetaCyc_GHKM_3179_MONOMER | -
MNXR24432_i | alpha,alpha'-trehalose 6-mycolate + phosphate ⇌ 6-O-mycolyl-trehalose-6-phosphate + H2O | intracellular | 3.1.3.12 | MetaCyc_GHKM_3179_MONOMER | -
MNXR24436_i | trehalose-trans-keto-mono-mycolate + phosphate ⇌ 6-O-trans-keto-mycolyl-trehalose-6-phosphate + H2O | intracellular | 3.1.3.12 | MetaCyc_GHKM_3179_MONOMER | -
MNXR22368_i | 3-oxo-24-ethyl-cholest-5-ene ⇌ 3-oxo-24-ethyl-cholest-4-ene | intracellular | 5.3.3.1 | - | -
MNXR24433_i | trehalose-cis-methoxy-mono-mycolate + phosphate ⇌ 6-O-cis-methoxy-mycolyl-trehalose-6-phosphate + H2O | intracellular | 3.1.3.12 | MetaCyc_GHKM_3179_MONOMER | -
MNXR24434_i | trehalose-trans-methoxy-mono-mycolate + phosphate ⇌ 6-O-trans-methoxy-mycolyl-trehalose-6-phosphate + H2O | intracellular | 3.1.3.12 | MetaCyc_GHKM_3179_MONOMER | -
D-arabinose-5-phosphate aldose-ketose-isomerase | D-arabinose 5-phosphate ⇌ D-ribulose 5-phosphate(2-) | intracellular | 5.3.1.13 | MetaCyc_GHKM_2651_MONOMER | -
MNXR19964_i | N(6)-acetyl-L-lysine zwitterion + a deacetylated histone ⇌ an acetylated histone | intracellular | 3.5.1.98 | MetaCyc_GHKM_1160_MONOMER | -
MNXR63918_i | H2O + 3-trans,5-cis-tetradecadienoyl-CoA ⇌ H(+) + CoA + 3-trans,5-cis-tetradecadienoate | intracellular | 3.1.2.- | - | -
MNXR63919_i | 3-trans,5-cis-tetradecadienoyl-CoA ⇌ 2-trans,5-cis-tetradecadienoyl-CoA | intracellular | - | - | -
MNXR24269_i | H2O + 2-trans,5-cis-tetradecadienoyl-CoA ⇌ 3-hydroxy-5-cis-tetradecenoyl-CoA | intracellular | - | MetaCyc_GHKM_1409_MONOMER or MetaCyc_GHKM_2836_MONOMER or MetaCyc_GHKM_2840_MONOMER or MetaCyc_GHKM_2908_MONOMER | -
MNXR24228_i | GlcNAc-1,6-anhMurNAc-L-Ala-γ-D-Glu-DAP-D-Ala + H2O ⇌ N-acetyl-β-D-glucosamine(anhydrous)-N-acetylmuramate + L-alanyl-gamma-D-glutamyl-meso-diaminopimelate-D-alanine | intracellular | 3.5.1.28 | MetaCyc_GHKM_2538_MONOMER | -
MNXR19906_i | cleaved repressor LexA ⇌ repressor LexA | intracellular | 3.4.21.88 | MetaCyc_GHKM_530_MONOMER or MetaCyc_GHKM_2532_MONOMER | -
BIOMASS_REACTION | glycine + L-tyrosine zwitterion + L-aspartate(1-) + L-lysinium(1+) + L-threonine zwitterion + L-isoleucine zwitterion + L-leucine zwitterion + L-valine zwitterion + L-argininium(1+) + L-asparagine zwitterion + glutamate(1-) + L-glutamine zwitterion + L-proline + L-histidine zwitterion + L-alanine zwitterion + L-serine + L-cysteine zwitterion + L-methionine zwitterion + L-phenylalanine + L-tryptophan zwitterion + AMP + GMP(3-) + CMP + UMP(2-) + dAMP + dGMP(2-) + dCMP(2-) + dTMP + glycogen + ATP → ADP + phosphate + biomass | biomass | - | - | -
MNXR62052_i | a 2-deoxy-D-ribosyl-base + nucleobase ⇌ a 2-deoxy-D-ribosyl-base + nucleobase | intracellular | 2.4.2.6 | MetaCyc_GHKM_1118_MONOMER | -
MNXR20651_i | ATP + long chain polyphosphate ⇌ long chain polyphosphate + ADP | intracellular | 2.7.4.1 | MetaCyc_GHKM_3283_MONOMER | -
MNXR20341_i | H2O + long chain polyphosphate ⇌ long chain polyphosphate + phosphate | intracellular | 3.6.1.11 | MetaCyc_GHKM_1586_MONOMER | -
Arylsulfate:phenol sulfotransferase | aryl sulfate + phenol ⇌ aryl sulfate + phenol | intracellular | 2.8.2.22 | MetaCyc_GHKM_1465_MONOMER | -
3'-Phosphoadenylylsulfate:phenol sulfotransferase | phenol + 3'-phosphoadenosine-5'-phosphosulfate ⇌ aryl sulfate + adenosine 3',5'-bisphosphate | intracellular | 2.8.2.1 | MetaCyc_GHKM_1465_MONOMER | -
aryl-sulfate sulfohydrolase | H(+) + phenol + sulfate ⇌ aryl sulfate + H2O | intracellular | 3.1.6.1 | MetaCyc_GHKM_3799_MONOMER | -
MNXR62275_i | H(+) + 6-sulfatoxymelatonin + adenosine 3',5'-bisphosphate ⇌ 3'-phosphoadenosine-5'-phosphosulfate + 6-hydroxymelatonin | intracellular | 2.8.2.1 | MetaCyc_GHKM_1465_MONOMER | -
MNXR20941_i | H(+) + adenosine 3',5'-bisphosphate + thyroxine sulfate(1-) ⇌ 3'-phosphoadenosine-5'-phosphosulfate + thyroxine | intracellular | 2.8.2.1 | MetaCyc_GHKM_1465_MONOMER | -
MNXR1767_i | H(+) + dopamine 3-O-sulfate + adenosine 3',5'-bisphosphate ⇌ dopamine + 3'-phosphoadenosine-5'-phosphosulfate | intracellular | 2.8.2.1 | MetaCyc_GHKM_1465_MONOMER | -
MNXR21030_i | H(+) + serotonin O-sulfate + adenosine 3',5'-bisphosphate ⇌ serotonin + 3'-phosphoadenosine-5'-phosphosulfate | intracellular | 2.8.2.1 | MetaCyc_GHKM_1465_MONOMER | -
MNXR62276_i | H(+) + N-acetyl-serotonin sulfate + adenosine 3',5'-bisphosphate ⇌ 3'-phosphoadenosine-5'-phosphosulfate + N-acetylserotonin | intracellular | 2.8.2.1 | MetaCyc_GHKM_1465_MONOMER | -
MNXR5132_i | H(+) + adenosine 3',5'-bisphosphate + triiodothyronine sulfate ⇌ 3,3',5-triiodo-L-thyronine + 3'-phosphoadenosine-5'-phosphosulfate | intracellular | 2.8.2.1 | MetaCyc_GHKM_1465_MONOMER | -
MNXR21033_i | H(+) + 5-hydroxytryptophol sulfate + adenosine 3',5'-bisphosphate ⇌ 3'-phosphoadenosine-5'-phosphosulfate + 5-hydroxytryptophol | intracellular | 2.8.2.1 | MetaCyc_GHKM_1465_MONOMER | -
MNXR19827_i | polypeptide ⇌ 2 polypeptide | intracellular | 3.4.11.-, 3.4.11.2, 3.4.21.- | MetaCyc_GHKM_261_MONOMER | -